Teichoic acid biosynthesis - Mycolicibacterium grossiae
KEGG pathway mgro00552
Organism: Mycolicibacterium grossiae (Prokaryotes > Bacteria > Actinomycetota > Mycolicibacterium)
Projected from a reference pathway through KEGG orthologs, so not all of it need apply to this organism.
Only part of this genome's gene assignments is listed here.
Class: Metabolism > Glycan biosynthesis and metabolism

Teichoic acids (TAs) are a class of cell surface glycopolymers found in the cell wall of Gram-positive bacteria. They are anionic polymers consisting of glycerol phosphate (GroP) or ribitol phosphate (RboP) repeat units linked by phosphodiester bonds. There are two types of teichoic acids: wall teichoic acid (WTA), which is attached to peptidoglycan by a disaccharide linkage unit, and lipoteichoic acid (LTA), which is attached to the plasma membrane by the Glc-DAG anchor. The repat units of both WTA and LTA may further be modified by glycosyl residues and/or D-alanine esters, generating structural variations.

Reactions:
* di-trans,poly-cis-Undecaprenyl diphosphate => di-trans,poly-cis-Undecaprenyl phosphate. di-trans,poly-cis-Undecaprenyl diphosphate + H2O <=> di-trans,poly-cis-Undecaprenyl phosphate + Orthophosphate (R05627, EC 3.6.1.27). Catalysed by undecaprenyl-diphosphatase: FZ046_21900.
* UDP-N-acetyl-D-glucosamine + di-trans,poly-cis-Undecaprenyl phosphate => N-Acetyl-alpha-D-glucosaminyl-diphospho-ditrans,octacis-undecaprenol. UDP-N-acetyl-D-glucosamine + di-trans,poly-cis-Undecaprenyl phosphate <=> N-Acetyl-alpha-D-glucosaminyl-diphospho-ditrans,octacis-undecaprenol + UMP (R12859, EC 2.7.8.33). Catalysed by UDP-GlcNAc:undecaprenyl-phosphate/decaprenyl-phosphate GlcNAc-1-phosphate transferase: FZ046_25170.
